A KEGG organism pathway
Organism: Hartmannibacter diazotrophicus (Prokaryotes > Bacteria > Alphaproteobacteria > Hartmannibacter)
Genes are placed on KEGG's reference pathway by orthology. The organism may not use every step.

Reaction sequence 1:
(1) 5-Phospho-alpha-D-ribose 1-diphosphate <=> 1-(5-Phospho-D-ribosyl)-ATP. 1-(5-Phospho-D-ribosyl)-ATP + Diphosphate <=> ATP + 5-Phospho-alpha-D-ribose 1-diphosphate (R01071, EC 2.4.2.17). Catalysed by ATP phosphoribosyltransferase: hisG (HDIA_1065); ATP phosphoribosyltransferase regulatory subunit: hisZ (HDIA_1066).
(2) 1-(5-Phospho-D-ribosyl)-ATP => Phosphoribosyl-AMP. 1-(5-Phospho-D-ribosyl)-ATP + H2O <=> Phosphoribosyl-AMP + Diphosphate (R04035, EC 3.6.1.31). Catalysed by phosphoribosyl-ATP pyrophosphohydrolase: hisE (HDIA_0177).
(3) Phosphoribosyl-AMP => 5-(5-Phospho-D-ribosylaminoformimino)-1-(5-phosphoribosyl)-imidazole-4-carboxamide. Phosphoribosyl-AMP + H2O <=> 5-(5-Phospho-D-ribosylaminoformimino)-1-(5-phosphoribosyl)-imidazole-4-carboxamide (R04037, EC 3.5.4.19). Catalysed by phosphoribosyl-AMP cyclohydrolase: HDIA_1894.
(4) 5-(5-Phospho-D-ribosylaminoformimino)-1-(5-phosphoribosyl)-imidazole-4-carboxamide <=> N-(5'-Phospho-D-1'-ribulosylformimino)-5-amino-1-(5''-phospho-D-ribosyl)-4-imidazolecarboxamide (R04640, EC 5.3.1.16). Catalysed by phosphoribosylformimino-5-aminoimidazole carboxamide ribotide isomerase: hisA (HDIA_0173), HDIA_2316.
(5) N-(5'-Phospho-D-1'-ribulosylformimino)-5-amino-1-(5''-phospho-D-ribosyl)-4-imidazolecarboxamide => D-erythro-1-(Imidazol-4-yl)glycerol 3-phosphate. N-(5'-Phospho-D-1'-ribulosylformimino)-5-amino-1-(5''-phospho-D-ribosyl)-4-imidazolecarboxamide + L-Glutamine <=> D-erythro-1-(Imidazol-4-yl)glycerol 3-phosphate + 1-(5'-Phosphoribosyl)-5-amino-4-imidazolecarboxamide + L-Glutamate (R04558, EC 4.3.2.10). Catalysed by imidazole glycerol-phosphate synthase subunit HisF: hisF (HDIA_0176); imidazole glycerol-phosphate synthase subunit HisH: hisH1 (HDIA_0172).
(6) D-erythro-1-(Imidazol-4-yl)glycerol 3-phosphate => 3-(Imidazol-4-yl)-2-oxopropyl phosphate. D-erythro-1-(Imidazol-4-yl)glycerol 3-phosphate <=> 3-(Imidazol-4-yl)-2-oxopropyl phosphate + H2O (R03457, EC 4.2.1.19). Catalysed by imidazoleglycerol-phosphate dehydratase: hisB (HDIA_0170).
(7) 3-(Imidazol-4-yl)-2-oxopropyl phosphate <=> L-Histidinol phosphate. L-Histidinol phosphate + 2-Oxoglutarate <=> 3-(Imidazol-4-yl)-2-oxopropyl phosphate + L-Glutamate (R03243, EC 2.6.1.9). Catalysed by histidinol-phosphate aminotransferase: hisC (HDIA_3259), hisC2 (HDIA_4357).
(8) L-Histidinol phosphate => L-Histidinol. L-Histidinol phosphate + H2O <=> L-Histidinol + Orthophosphate (R03013, EC 3.1.3.15). Catalysed by histidinol-phosphatase: hisN (HDIA_4061).
(9) L-Histidinol => L-Histidinal. L-Histidinol + NAD+ <=> L-Histidinal + NADH + H+ (R03012, EC 1.1.1.23). Catalysed by histidinol dehydrogenase: hisD (HDIA_0797).
(10) L-Histidinal => L-Histidine. L-Histidinal + H2O + NAD+ <=> L-Histidine + NADH + H+ (R01163, EC 1.1.1.23). Catalysed by histidinol dehydrogenase: hisD.

Reaction sequence 2:
(1) L-Histidine => Urocanate. L-Histidine <=> Urocanate + Ammonia (R01168, EC 4.3.1.3). Catalysed by histidine ammonia-lyase: hutH (HDIA_0133).
(2) Urocanate => 4-Imidazolone-5-propanoate. 4-Imidazolone-5-propanoate <=> Urocanate + H2O (R02914, EC 4.2.1.49). Catalysed by urocanate hydratase: hutU (HDIA_0138).
(3) 4-Imidazolone-5-propanoate => N-Formimino-L-glutamate. 4-Imidazolone-5-propanoate + H2O <=> N-Formimino-L-glutamate (R02288, EC 3.5.2.7). Catalysed by imidazolonepropionase: hutI (HDIA_0135).
(4) N-Formimino-L-glutamate => N-Formyl-L-glutamate. N-Formimino-L-glutamate + H2O <=> N-Formyl-L-glutamate + Ammonia (R02286, EC 3.5.3.13). Catalysed by formimidoylglutamate deiminase: HDIA_0136.
(5) N-Formyl-L-glutamate => L-Glutamate. N-Formyl-L-glutamate + H2O <=> Formate + L-Glutamate (R00525, EC 3.5.1.68). Catalysed by N-formylglutamate deformylase: HDIA_0134.

Further reactions:
- Imidazole-4-acetaldehyde => Imidazole-4-acetate. Imidazole-4-acetaldehyde + NAD+ + H2O <=> Imidazole-4-acetate + NADH + H+ (R04065, EC 1.2.1.3). Catalysed by aldehyde dehydrogenase (NAD+): aldA (HDIA_0219), puuC (HDIA_0813), ald_2 (HDIA_1869).
- N-Methylhistamine => Methylimidazole acetaldehyde. N-Methylhistamine + H2O + Oxygen <=> Methylimidazole acetaldehyde + Ammonia + Hydrogen peroxide (R04674, EC 1.4.3.4). Catalysed by monoamine oxidase: pao (HDIA_2875).

Name of this pathway: Histidine metabolism - Hartmannibacter diazotrophicus
KEGG pathway hdi00340
Class: Metabolism > Amino acid metabolism

Modules complete in this genome:
- Histidine biosynthesis, PRPP => histidine (M00026)
- Histidine degradation, histidine => N-formiminoglutamate => glutamate (M00045)
